AGORA2 Parabacteroides distasonis ERR1022330: Reactions with no subsystem
Organism: Parabacteroides distasonis ERR1022330
1 reaction.

1. bio1
   0.0030965 10-Formyltetrahydrofolate + 0.0030965 2-Demethylmenaquinone 8 + 0.0030965 5-Methyltetrahydrofolate + 0.0030965 acyl carrier protein + 0.025011 Peptidoglycan polymer (n subunits) + 0.0030965 Adenosylcobalamin + 0.42793 L-alanine + 0.0030965 S-Adenosyl-L-methionine + 0.2467 L-arginine + 0.20083 L-asparagine + 0.20083 L-aspartate + 40.1102 ATP + 0.0030965 calcium(2+) + 0.0030965 Chloride + 0.010648 cardiolipin (tetraoctadecanoyl, n-C18:0) + 0.010648 cardiolipin (14-methyl-hexadecanoyl, anteiso-C17) + 0.010648 cardiolipin (15-methyl-hexadecanoyl, iso-C17) + 0.0030965 CoA + 0.0030965 Co2+ + 0.025011 core oligosaccharide lipid A + 0.084104 CTP + 0.0030965 Cu2+ + 0.076147 L-cysteine + 0.01762 dATP + 0.014423 dCTP + 0.014423 dGTP + DNA replication + 0.02504 dTDP-L-rhamnose + 0.01762 dTTP + 0.0030965 FAD + 0.0030965 Fe2+ + 0.0030965 Fe3+ + 0.21909 L-glutamine + 0.21909 L-glutamate + 0.50987 Glycine + 0.0030965 Reduced glutathione + 0.13541 GTP + 35.5403 H2O + 0.079264 L-histidine + 0.2418 L-isoleucine + 0.0030965 potassium + 0.02504 KDO(2)-lipid IV(A) with laurate + 0.37539 L-leucine + 0.28544 L-lysine + 0.1278 L-methionine + 0.0030965 magnesium + 0.0030965 Mn2+ + 0.0030965 Menaquinone 8 + 0.0030965 NAD+ + 0.0030965 NADP+ + 0.010648 phosphatidylethanolamine (dioctadecanoyl, n-C18:0) + 0.010648 Phosphatidylethanolamine (14-methyl-hexadecanoyl, anteiso-C17) + 0.010648 Phosphatidylethanolamine (15-methyl-hexadecanoyl, iso-C17) + 0.010648 Phosphatidylglycerol (dioctadecanoyl, n-C18:0) + 0.010648 Phosphatidylglycerol (14-methyl-hexadecanoyl, anteiso-C17) + 0.010648 Phosphatidylglycerol (15-methyl-hexadecanoyl, iso-C17) + 0.15452 L-phenylalanine + 0.0030965 Protoheme + 0.18435 L-proline + Protein biosynthesis + 0.0030965 Putrescine + 0.0030965 Pyridoxal 5-phosphate + 0.0030965 Ubiquinone-8 + 0.0030965 Riboflavin + RNA transcription + 0.17946 L-serine + 0.0030965 Siroheme + 0.0030965 sulfate + 0.0030965 Spermidine + 0.0030965 5,6,7,8-Tetrahydrofolate + 0.0030965 Thiamine diphosphate + 0.21107 L-threonine + 0.047202 L-tryptophan + 0.12068 L-tyrosine + 0.025011 Undecaprenyl diphosphate + 0.090832 UTP + 0.35223 L-valine + 0.0030965 Zinc => 0.025011 Peptidoglycan polymer (n-1 subunits) + 40 ADP + 0.0030965 apoprotein + Produced biomass + 0.0030965 Cobinamide + 0.0030965 5,6-Dimethylbenzimidazole + 40 H+ + 39.9969 phosphate + 0.4846 Diphosphate  (cytoplasm)